D-Glutamine and D-glutamate metabolism in Mycobacterium sp. JS623
Subsystem of KBase model GCF_000328565.1, a genome-scale metabolic model of Mycobacterium sp. JS623. It holds 3 reactions and 3 genes.
The model file names no subsystems; reactions are grouped by the subsystem or pathway that their identifiers have in BiGG, VMH, KEGG or MetaCyc, so a group may be only a fragment of its pathway.

1. UDP-N-acetylmuramate:L-alanine ligase (ADP-forming), EC 6.3.2.8
   ATP + L-Alanine + UDP-MurNAc → ADP + Phosphate + H+ + UDP-N-acetylmuramoyl-L-alanine  (cytosol)
   Genes: MYCSM_RS18560
   KEGG R03193

2. UDP-N-acetylmuramoyl-L-alanine:D-glutamate ligase(ADP-forming), EC 6.3.2.9
   ATP + D-Glutamate + UDP-N-acetylmuramoyl-L-alanine → ADP + Phosphate + H+ + UDP-N-acetylmuramoyl-L-alanyl-D-glutamate  (cytosol)
   Genes: MYCSM_RS18575
   KEGG R02783

3. glutamate racemase, EC 5.1.1.3
   L-Glutamate ⇌ D-Glutamate  (cytosol)
   Genes: MYCSM_RS22245
   KEGG R00260